Oxidative phosphorylation in Halomonas cerina

Class: Energy metabolism. Proteins placed by automatic annotation (unreviewed entries).

Member: cytochrome-c oxidase (EC 7.1.1.9). Genes: FHR94_000251 (A0A839UZT8), FHR94_003126 (A0A839V8U5), FHR94_002578 (A0A839VF51)
  4 Fe(II)-[cytochrome c] + O2 + 8 H(+)(in) = 4 Fe(III)-[cytochrome c] + 2 H2O + 4 H(+)(out) [RHEA:11436]
Other members. Genes: FHR94_002581 (A0A839VBI6)
